# Taurine and hypotaurine metabolism - Corynebacterium glyciniphilum
KEGG pathway cgy00430
Organism: Corynebacterium glyciniphilum (Prokaryotes > Bacteria > Actinomycetota > Corynebacterium)
The steps and any description are KEGG's general ones. This genome's genes are matched to them by orthology.
Class: Metabolism > Metabolism of other amino acids

[Phosphate acetyltransferase-acetate kinase pathway, acetyl-CoA => acetate (module M00579, complete in this genome)]
1. Acetyl-CoA <=> Acetyl phosphate. Acetyl-CoA + Orthophosphate <=> CoA + Acetyl phosphate (R00230, EC 2.3.1.8). Catalysed by phosphate acetyltransferase: pta (CGLY_13815).
2. Acetyl phosphate <=> Acetate. ATP + Acetate <=> ADP + Acetyl phosphate (R00315, EC 2.7.2.1). Catalysed by acetate kinase: ackA (CGLY_13810).

[Further reactions]
* L-Cysteate => Taurine. L-Cysteate <=> Taurine + CO2 (R01682, EC 4.1.1.15). Catalysed by glutamate decarboxylase: gadB (CGLY_00680).
* 2-Oxoglutarate + Taurine => L-Glutamate + Sulfoacetaldehyde. Taurine + 2-Oxoglutarate <=> Sulfoacetaldehyde + L-Glutamate (R01684, EC 2.6.1.55). Catalysed by taurine---2-oxoglutarate transaminase: CGLY_10630.
* Taurine => 5-L-Glutamyl-taurine. (5-L-Glutamyl)-peptide + Taurine <=> Peptide + 5-L-Glutamyl-taurine (R01687, EC 2.3.2.2). Catalysed by gamma-glutamyltranspeptidase / glutathione hydrolase: ggt (CGLY_01000), capD (CGLY_02895), ggt (CGLY_16425).
* 3-Sulfino-L-alanine => Hypotaurine. 3-Sulfino-L-alanine <=> Hypotaurine + CO2 (R02466, EC 4.1.1.15). Catalysed by glutamate decarboxylase: gadB.

[Modules complete in this genome]
* Phosphate acetyltransferase-acetate kinase pathway, acetyl-CoA => acetate (M00579)
